Organism: Skermanella aerolata. Proteins placed by automatic annotation (unreviewed entries).

Sub-pathway: pyridoxine 5'-phosphate from D-erythrose 4-phosphate
Step 4 of 5: 4-hydroxythreonine-4-phosphate dehydrogenase (EC 1.1.1.262). Genes: pdxA_1 (SAE02_01940, A0A512DHW8)
  4-(phosphooxy)-L-threonine + NAD(+) = 3-amino-2-oxopropyl phosphate + CO2 + NADH [RHEA:32275]
Step 5 of 5: pyridoxine 5'-phosphate synthase (EC 2.6.99.2). Genes: pdxJ (SAE02_08580, A0A512DKI5)
  3-amino-2-oxopropyl phosphate + 1-deoxy-D-xylulose 5-phosphate = pyridoxine 5'-phosphate + phosphate + 2 H2O + H(+) [RHEA:15265]

Pathway: pyridoxine 5'-phosphate biosynthesis (cofactor biosynthesis) in Skermanella aerolata.
